Organism: Galdieria sulphuraria
Source: MapMan bin assignment (Mercator4 X4, Ensembl Plants 39)

Genes assigned to this bin (2):
- Gasu_00540
- Gasu_34250

MapMan bin: Photosynthesis > CAM/C4 photosynthesis > NAD-dependent malate dehydrogenase
Identifier: 1.4.2
Parent bin: Photosynthesis > CAM/C4 photosynthesis
